# galactose metabolic pathway

Organism: Heterocephalus glaber
Source: Rat Genome Database Pathway Ontology annotations
Evidence codes: ISO sequence orthology

Those metabolic reactions involved in the synthesis, utilization and/or degradation of galactose - an aldohexose epimeric with glucose at the 4 carbon. Galactose is a component of lactose and other oligosaccharides, cerebrosides and gangliosides, and of various glycolipids and glycoproteins.

Genes annotated directly: ISO from SMPDB (13):
Gale Gla Ugp2 B4galt1 Hk1 Lct Glb1 G6pc1 Gck Gaa Galt Pgm1 Galk1

Identifier: PW:0000042
Parent terms: is a carbohydrate metabolic pathway
Child terms with annotated genes: altered galactose metabolic pathway (1)
